Aromatic amino acid biosynthesis in Xylanimonas cellulosilytica DSM 15894

Genome GCF_000024965.1 (Actinomycetota); 17 of 23 orthologous groups present.

- AroG1, 3-deoxy-D-arabino-heptulosonate 7-phosphate (DAHP) synthase (COG0722; EC 2.5.1.54): XCEL_RS15365 (WP_012879806.1, 391 aa)
- AroG2, 3-deoxy-D-arabino-heptulosonate 7-phosphate (DAHP) synthase (COG3200; EC 2.5.1.54): XCEL_RS10045 (WP_012878759.1, 453 aa)
- AroB, 3-dehydroquinate synthetase (COG0337; EC 4.2.3.4): XCEL_RS08510 (WP_281041968.1, 570 aa)
- AroQ, 3-dehydroquinate dehydratase (COG0757; EC 4.2.1.10): XCEL_RS08545 (WP_012878467.1, 151 aa)
- AroE, Shikimate 5-dehydrogenase (COG0169; EC 1.1.1.25): XCEL_RS08500 (WP_012878458.1, 285 aa)
- AroK, Shikimate kinase (COG0703; EC 2.7.1.71): XCEL_RS06545 (WP_012878076.1, 163 aa), XCEL_RS08510 (WP_281041968.1, 570 aa)
- AroA, 5-enolpyruvylshikimate-3-phosphate synthase (COG0128; EC 2.5.1.19): XCEL_RS12560 (WP_012879251.1, 444 aa)
- AroC, Chorismate synthase (COG0082; EC 4.2.3.5): XCEL_RS08505 (WP_012878459.1, 405 aa)
- PheA, Chorismate mutase (COG1605; EC 5.4.99.5): XCEL_RS05640 (WP_012877896.1, 114 aa)
- PheA2, Prephenate dehydratase (COG0077; EC 4.2.1.51): XCEL_RS04830 (WP_012877740.1, 342 aa)
- TyrA, Prephenate dehydrogenase (COG0287; EC 1.3.1.12): XCEL_RS04835 (WP_012877741.1, 331 aa)
- TrpE, Anthranilate/para-aminobenzoate synthases component I (COG0147): XCEL_RS07505 (WP_012878268.1, 516 aa), XCEL_RS09420 (WP_012878638.1, 389 aa)
- PabA, Anthranilate/para-aminobenzoate synthase component II (glutamine amidotransferase) (COG0512): XCEL_RS00095 (WP_012876803.1, 222 aa)
- TrpD, Anthranilate phosphoribosyltransferase glycosyltransferase domain (COG0547; EC 2.4.2.18): XCEL_RS10085 (WP_012878767.1, 362 aa)
- TrpC, Indole-3-glycerol phosphate synthase (COG0134; EC 4.1.1.48): XCEL_RS07520 (WP_012878271.1, 275 aa)
- TrpA, Tryptophan synthase alpha chain (COG0159; EC 4.2.1.20): XCEL_RS07530 (WP_012878273.1, 276 aa)
- TrpB, Tryptophan synthase beta chain (COG0133; EC 4.2.1.20): XCEL_RS07525 (WP_050758466.1, 422 aa)
Not found in this genome: AroGA (COG2876), AroD (COG0710), AroK2 (COG1685), AroH (COG4401), TrpF (COG0135), TrpB2 (COG1350)
